Nitrogen metabolism in Endocarpon pusillum Z07020

Class: Energy metabolism. Proteins placed by automatic annotation (unreviewed entries).

Member: glutamate synthase (NADH) (EC 1.4.1.14). Genes: EPUS_06302 (U1I4N6)
  2 L-glutamate + NAD(+) = L-glutamine + 2-oxoglutarate + NADH + H(+) [RHEA:13753]
